# Nitrogen metabolism - Flagellimonas alginilytica
KEGG pathway faj00910
Organism: Flagellimonas alginilytica (Prokaryotes > Bacteria > Bacteroidota > Flagellimonas)
Genes are placed on KEGG's reference pathway by orthology. The organism may not use every step.
Only part of this genome's gene assignments is listed here.
Class: Metabolism > Energy metabolism

Reactions:
  Nitrous oxide => Nitrogen. Nitrogen + 2 Ferricytochrome c + H2O <=> Nitrous oxide + 2 Ferrocytochrome c + 2 H+ (R02804, EC 1.7.2.4). Catalysed by nitrous-oxide reductase: nosZ (ABTP35_09785).
  L-Glutamine => L-Glutamate. 2 L-Glutamate + 2 Oxidized ferredoxin <=> L-Glutamine + 2-Oxoglutarate + 2 Reduced ferredoxin + 2 H+ (R00021, EC 1.4.7.1). Catalysed by glutamate synthase (ferredoxin): gltB (ABTP35_03780).
  L-Glutamate <=> Ammonia. L-Glutamate + NADP+ + H2O <=> 2-Oxoglutarate + Ammonia + NADPH + H+ (R00248, EC 1.4.1.4). Catalysed by glutamate dehydrogenase (NADP+): gdhA (ABTP35_05580).
